A KEGG organism pathway
Organism: Curtobacterium aetherium (Prokaryotes > Bacteria > Actinomycetota > Curtobacterium)
Projected from a reference pathway through KEGG orthologs, so not all of it need apply to this organism.
Only part of this genome's gene assignments is listed here.

[Genes]
* secA (KM842_03285): preprotein translocase subunit SecA [K03070; EC 7.4.2.8]
* secE (KM842_02420): preprotein translocase subunit SecE [K03073]
* secF (KM842_05280): preprotein translocase subunit SecF [K03074]
* secG (KM842_04790): preprotein translocase subunit SecG [K03075]
* secY (KM842_14560): preprotein translocase subunit SecY [K03076]
* ffh (KM842_03660): signal recognition particle subunit SRP54 [K03106; EC 3.6.5.4]
* ftsY (KM842_03625): fused signal recognition particle receptor [K03110]
* tatA (KM842_11005): sec-independent protein translocase protein TatA [K03116]
* tatC (KM842_05110): sec-independent protein translocase protein TatC [K03118]
* yidC (KM842_05360): YidC/Oxa1 family membrane protein insertase [K03217]
* yidC (KM842_13375): YidC/Oxa1 family membrane protein insertase [K03217]

Name of this pathway: Bacterial secretion system - Curtobacterium aetherium
KEGG pathway cuf03070
Class: Environmental Information Processing > Membrane transport
